Fatty Acid Degradation in Leisingera daeponensis DSM 23529
Subsystem of EMBL GEMs Leisingera daeponensis DSM 23529, a genome-scale metabolic model of Leisingera daeponensis DSM 23529. It holds 3 reactions and 4 genes.
The model file names no subsystems; reactions are grouped by the subsystem or pathway that their identifiers have in BiGG, VMH, KEGG or MetaCyc, so a group may be only a fragment of its pathway.

1. Acyl-CoA dehydrogenase (butanoyl-CoA) (ACOAD1), EC 1.3.99.2
   Crotonoyl-CoA + H+ + NADH -> Butanoyl-CoA + NAD+  (cytosol)
   Genes: WP_027243983.1

2. Acyl-CoA dehydrogenase (hexanoyl-CoA) (ACOAD2), EC 1.3.1.44
   H+ + Trans-Hex-2-enoyl-CoA + NADH -> Hexanoyl-CoA (n-C6:0CoA) + NAD+  (cytosol)
   Genes: WP_027243983.1

3. Fatty acid  CoA ligase  tetradecanoate (FACOAL140)
   ATP + CoA + Tetradecanoate (n-C14:0) -> AMP + Diphosphate + Tetradecanoyl-CoA (n-C14:0CoA)  (cytosol)
   Genes: WP_027244335.1 or WP_027245158.1 or WP_027245929.1